Folate biosynthesis - Citromicrobium sp. JL477
KEGG pathway cij00790
Organism: Citromicrobium sp. JL477 (Prokaryotes > Bacteria > Alphaproteobacteria > Citromicrobium)
Projected from a reference pathway through KEGG orthologs, so not all of it need apply to this organism.
Only part of this genome's gene assignments is listed here.
Class: Metabolism > Metabolism of cofactors and vitamins

## Tetrahydrofolate biosynthesis, GTP => THF (module M00126, partly present)
1) GTP => Formamidopyrimidine nucleoside triphosphate. GTP + H2O <=> Formamidopyrimidine nucleoside triphosphate (R00428, EC 3.5.4.16). Catalysed by GTP cyclohydrolase IA: WG74_10665.
2) Formamidopyrimidine nucleoside triphosphate => 2,5-Diaminopyrimidine nucleoside triphosphate. Formamidopyrimidine nucleoside triphosphate + H2O <=> 2,5-Diaminopyrimidine nucleoside triphosphate + Formate (R05046, EC 3.5.4.16). Catalysed by GTP cyclohydrolase IA: WG74_10665.
3) 2,5-Diaminopyrimidine nucleoside triphosphate <=> 2,5-Diamino-6-(5'-triphosphoryl-3',4'-trihydroxy-2'-oxopentyl)-amino-4-oxopyrimidine (R05048, EC 3.5.4.16). Catalysed by GTP cyclohydrolase IA: WG74_10665.
4) 2,5-Diamino-6-(5'-triphosphoryl-3',4'-trihydroxy-2'-oxopentyl)-amino-4-oxopyrimidine => 7,8-Dihydroneopterin 3'-triphosphate. 7,8-Dihydroneopterin 3'-triphosphate + H2O <=> 2,5-Diamino-6-(5'-triphosphoryl-3',4'-trihydroxy-2'-oxopentyl)-amino-4-oxopyrimidine (R04639, EC 3.5.4.16). Catalysed by GTP cyclohydrolase IA: WG74_10665.
5) 7,8-Dihydroneopterin 3'-triphosphate => Dihydroneopterin phosphate. Reaction R04638.
6) Dihydroneopterin phosphate => 7,8-Dihydroneopterin. Reaction R04621.
* Alternative to steps 5-6: 7,8-Dihydroneopterin 3'-triphosphate => 7,8-Dihydroneopterin. 7,8-Dihydroneopterin 3'-triphosphate + 3 H2O <=> 7,8-Dihydroneopterin + 3 Orthophosphate (R04620, EC 3.1.3.1). Catalysed by alkaline phosphatase: WG74_00585.
7) 7,8-Dihydroneopterin => 6-(Hydroxymethyl)-7,8-dihydropterin. 7,8-Dihydroneopterin <=> Glycolaldehyde + 6-(Hydroxymethyl)-7,8-dihydropterin (R03504, EC 4.1.2.25). Catalysed by 7,8-dihydroneopterin aldolase/epimerase/oxygenase: WG74_08850.
8) 6-(Hydroxymethyl)-7,8-dihydropterin => 6-Hydroxymethyl-7,8-dihydropterin diphosphate. Reaction R03503.
9) From the product of step 7: 6-(Hydroxymethyl)-7,8-dihydropterin => Dihydropteroate. Reaction R03066.
10) From the product of step 8: 6-Hydroxymethyl-7,8-dihydropterin diphosphate => Dihydropteroate. Reaction R03067.
11) Dihydropteroate => Dihydrofolate. ATP + Dihydropteroate + L-Glutamate <=> ADP + Orthophosphate + Dihydrofolate (R02237, EC 6.3.2.12, 6.3.2.17). Catalysed by dihydrofolate synthase / folylpolyglutamate synthase: WG74_13725.
12) Dihydrofolate <=> Tetrahydrofolate. Reaction R00936 or R00939.

## Further reactions
* 7-Carboxy-7-carbaguanine => 7-Cyano-7-carbaguanine. 2 ATP + Ammonia + 7-Carboxy-7-carbaguanine <=> 2 AMP + 2 Diphosphate + 7-Cyano-7-carbaguanine (R09978, EC 6.3.4.20). Catalysed by 7-cyano-7-deazaguanine synthase: WG74_02225.
* (8S)-3',8-Cyclo-7,8-dihydroguanosine 5'-triphosphate => Precursor Z. (8S)-3',8-Cyclo-7,8-dihydroguanosine 5'-triphosphate + H2O <=> Precursor Z + Diphosphate (R11372, EC 4.6.1.17). Catalysed by cyclic pyranopterin monophosphate synthase: moaC (WG74_10780).
* Precursor Z => Molybdopterin. Precursor Z + 2 Thiocarboxy-[sulfur-carrier protein] <=> Molybdopterin + 2 Sulfur-carrier protein (R09395, EC 2.8.1.12). Catalysed by molybdopterin synthase catalytic subunit: WG74_08870.
* 7,8-Dihydroneopterin => 7,8-Dihydroxanthopterin. 7,8-Dihydroneopterin + Oxygen <=> 7,8-Dihydroxanthopterin + Formate + Glycolaldehyde (R11037, EC 1.13.11.81). Catalysed by 7,8-dihydroneopterin aldolase/epimerase/oxygenase: WG74_08850.
* 7,8-Dihydroneopterin <=> 7,8-Dihydromonapterin (R11073, EC 5.1.99.8). Catalysed by 7,8-dihydroneopterin aldolase/epimerase/oxygenase: WG74_08850.
* Tetrahydrofolate <=> THF-L-glutamate. ATP + Tetrahydrofolate + L-Glutamate <=> ADP + Orthophosphate + THF-L-glutamate (R00942, EC 6.3.2.17). Catalysed by dihydrofolate synthase / folylpolyglutamate synthase: WG74_13725.
* THF-polyglutamate <=> THF-polyglutamate. ATP + THF-polyglutamate(n) + L-Glutamate <=> ADP + Orthophosphate + THF-polyglutamate(n+1) (R04241, EC 6.3.2.17). Catalysed by dihydrofolate synthase / folylpolyglutamate synthase: WG74_13725.
